# Eucgr.B03926 targets

Organism: Eucalyptus grandis
Source: PlantRegMap
Method: promoter scan with the factor's binding motif, no further support

Genes with the motif in their promoter (297):
Eucgr.H03317, Eucgr.C04350, Eucgr.H02321, Eucgr.C04209, Eucgr.D01236, Eucgr.B00620, Eucgr.C04365, Eucgr.A00955, Eucgr.K01599, Eucgr.I01923, Eucgr.C04338, Eucgr.H03402, Eucgr.F04316, Eucgr.I01113, Eucgr.L01413, Eucgr.F03619, Eucgr.B00455, Eucgr.E03523, Eucgr.D01895, Eucgr.G03108, Eucgr.J01616, Eucgr.L02185, Eucgr.A01803, Eucgr.F04129, Eucgr.C01126,
Eucgr.K02593, Eucgr.G02198, Eucgr.H04202, Eucgr.F01221, Eucgr.J01619, Eucgr.F02457, Eucgr.A01606, Eucgr.E02127, Eucgr.F00478, Eucgr.C02758, Eucgr.L02593, Eucgr.E00374, Eucgr.D01621, Eucgr.K03486, Eucgr.E02878, Eucgr.K02228, Eucgr.K00408, Eucgr.L01962, Eucgr.H03008, Eucgr.H00051, Eucgr.H05006, Eucgr.H04942, Eucgr.C00594, Eucgr.K00707, Eucgr.H04193,
Eucgr.K03534, Eucgr.L02840, Eucgr.L03623, Eucgr.D01892, Eucgr.K03263, Eucgr.D00545, Eucgr.A01032, Eucgr.G03246, Eucgr.K02258, Eucgr.C00953, Eucgr.A00298, Eucgr.H03761, Eucgr.B02901, Eucgr.F00081, Eucgr.G00588, Eucgr.K03053, Eucgr.C04208, Eucgr.H01701, Eucgr.K00835, Eucgr.F04152, Eucgr.C04369, Eucgr.D02183, Eucgr.F04220, Eucgr.D01961, Eucgr.B00151,
Eucgr.L01587, Eucgr.I00057, Eucgr.B00068, Eucgr.E02915, Eucgr.E03956, Eucgr.H03089, Eucgr.C04211, Eucgr.L02569, Eucgr.H03865, Eucgr.H00883, Eucgr.C01911, Eucgr.B00446, Eucgr.H02649, Eucgr.G00063, Eucgr.H02619, Eucgr.A01176, Eucgr.C04329, Eucgr.A02897, Eucgr.H01647, Eucgr.K02921, Eucgr.E02959, Eucgr.K02505, Eucgr.B02829, Eucgr.L00259, Eucgr.J01590,
Eucgr.I01373, Eucgr.C04205, Eucgr.B03286, Eucgr.A02846, Eucgr.I00257, Eucgr.L01178, Eucgr.C04206, Eucgr.H04201, Eucgr.C02784, Eucgr.B02508, Eucgr.C01166, Eucgr.J03141, Eucgr.L02786, Eucgr.C02785, Eucgr.E01181, Eucgr.D02347, Eucgr.K00564, Eucgr.I02518, Eucgr.C04212, Eucgr.F00589, Eucgr.B02750, Eucgr.J01967, Eucgr.A02437, Eucgr.F01474, Eucgr.E01743,
Eucgr.B00632, Eucgr.C04345, Eucgr.E01144, Eucgr.H03397, Eucgr.F01019, Eucgr.E03191, Eucgr.B01541, Eucgr.J02048, Eucgr.H01497, Eucgr.D01898, Eucgr.J02855, Eucgr.L00593, Eucgr.C01404, Eucgr.H04499, Eucgr.F01847, Eucgr.F02841, Eucgr.H03864, Eucgr.L00595, Eucgr.E01080, Eucgr.J01196, Eucgr.H00923, Eucgr.E00513, Eucgr.H03354, Eucgr.C04353, Eucgr.B02329,
Eucgr.H04405, Eucgr.J01142, Eucgr.C00104, Eucgr.K03049, Eucgr.L01819, Eucgr.L03225, Eucgr.G02131, Eucgr.J00062, Eucgr.E02201, Eucgr.B03227, Eucgr.D01588, Eucgr.I02683, Eucgr.K02872, Eucgr.G01441, Eucgr.G02127, Eucgr.E01185, Eucgr.E01359, Eucgr.H04068, Eucgr.L01365, Eucgr.J03200, Eucgr.A01523, Eucgr.D01689, Eucgr.A00272, Eucgr.H02667, Eucgr.D00531,
Eucgr.G00177, Eucgr.I02036, Eucgr.H02690, Eucgr.G01749, Eucgr.H02072, Eucgr.G02358, Eucgr.H01563, Eucgr.B03311, Eucgr.H03399, Eucgr.H02300, Eucgr.J03071, Eucgr.G02902, Eucgr.E02706, Eucgr.K02356, Eucgr.L03123, Eucgr.D00657, Eucgr.I00941, Eucgr.H04199, Eucgr.H04057, Eucgr.C04359, Eucgr.F00782, Eucgr.E02291, Eucgr.F00233, Eucgr.K00074, Eucgr.J02993,
Eucgr.D00593, Eucgr.L02244, Eucgr.H04970, Eucgr.B03406, Eucgr.J00896, Eucgr.K01361, Eucgr.I00190, Eucgr.A01018, Eucgr.H02996, Eucgr.I01752, Eucgr.L02681, Eucgr.J02947, Eucgr.G02178, Eucgr.I01492, Eucgr.D00592, Eucgr.C04203, Eucgr.C04347, Eucgr.D00574, Eucgr.C03290, Eucgr.C02765, Eucgr.H04921, Eucgr.K02103, Eucgr.A02715, Eucgr.C04207, Eucgr.L02270,
Eucgr.A00027, Eucgr.K03350, Eucgr.A02870, Eucgr.K02957, Eucgr.L00213, Eucgr.I00536, Eucgr.B00378, Eucgr.E02514, Eucgr.B00828, Eucgr.F00109, Eucgr.F03361, Eucgr.G00167, Eucgr.F00541, Eucgr.L02900, Eucgr.G03383, Eucgr.L02568, Eucgr.L00258, Eucgr.C03089, Eucgr.E01182, Eucgr.C04371, Eucgr.K00415, Eucgr.B01131, Eucgr.G00336, Eucgr.E01993, Eucgr.G03360,
Eucgr.A02270, Eucgr.D01894, Eucgr.C01132, Eucgr.E00311, Eucgr.I02665, Eucgr.G02124, Eucgr.H00909, Eucgr.F00307, Eucgr.E01496, Eucgr.B02610, Eucgr.H03863, Eucgr.L02566, Eucgr.I00056, Eucgr.L01027, Eucgr.E03967, Eucgr.B00615, Eucgr.C00666, Eucgr.E00302, Eucgr.H04803, Eucgr.J00876, Eucgr.D02105, Eucgr.C01679, Eucgr.A02908, Eucgr.L02135, Eucgr.H01602,
Eucgr.I01843, Eucgr.H02668, Eucgr.D00288, Eucgr.G01877, Eucgr.A00483, Eucgr.H02116, Eucgr.F04483, Eucgr.H04200, Eucgr.H02672, Eucgr.K02867, Eucgr.J00921, Eucgr.F02744, Eucgr.L03396, Eucgr.I00232, Eucgr.J01751, Eucgr.H02765, Eucgr.I00046, Eucgr.E02876, Eucgr.H03004, Eucgr.E02438, Eucgr.B02260, Eucgr.H03030
